A KEGG organism pathway
Organism: Saccharolobus sp. A20 (Prokaryotes > Archaea > Thermoproteota > Saccharolobus)
Derived from the reference map by orthology, which does not show that the pathway is active here.

[Reactions]
  D-Glucose 1-phosphate => dTDP-glucose. dTTP + D-Glucose 1-phosphate <=> Diphosphate + dTDP-glucose (R02328, EC 2.7.7.24). Catalysed by glucose-1-phosphate thymidylyltransferase: BFU36_03940, BFU36_11885; UDP-N-acetylglucosamine diphosphorylase / glucose-1-phosphate thymidylyltransferase / UDP-N-acetylgalactosamine diphosphorylase / glucosamine-1-phosphate N-acetyltransferase / galactosamine-1-phosphate N-acetyltransferase: BFU36_02350.
  dTDP-glucose => dTDP-4-oxo-6-deoxy-D-glucose. dTDP-glucose <=> dTDP-4-oxo-6-deoxy-D-glucose + H2O (R06513, EC 4.2.1.46). Catalysed by dTDP-glucose 4,6-dehydratase: BFU36_11880.

[Compounds on the reference map, across all species]
D-Glucose 1-phosphate; dTDP-glucose; dTDP-4-amino-4,6-dideoxy-D-glucose; Acarbose; dTDP-4-oxo-6-deoxy-D-glucose; Validamycin A; 2-epi-5-epi-Valiolone; 2-epi-5-epi-Valiolone 7-phosphate; 5-epi-Valiolone 7-phosphate; 5-epi-Valiolone; 2-Keto-5-epi-valiolone; Valienone; Valienone 7-phosphate; Salbostatin; Cetoniacytone A; Validoxylamine A; alpha-D-Sedoheptulopyranose 7-phosphate; Acarbose 7IV-phosphate; 5-epi-Valiolol 7-phosphate; 1-epi-Valienol 7-phosphate; 1,7-Diphospho-1-epi-valienol; NDP-1-epi-valienol 7-phosphate; dTDP-acarviose-7-phosphate; 1-epi-Valienol 1-phosphate; NDP-1-epi-valienol; Salbostatin 6'-phosphate; Validamine 7-phosphate; Validone 7-phosphate; Validoxylamine A 7'-phosphate; 2-Amino-5-epi-valiolone; 2-Aminovalienone; Cetoniacytone B; Validamycin B; Valienol 1-phosphate; GDP-valienol; Valienol 7-phosphate

Name of this pathway: Acarbose and validamycin biosynthesis - Saccharolobus sp. A20
KEGG pathway sula00525
Class: Metabolism > Biosynthesis of other secondary metabolites

[Related pathways]
  Pentose phosphate pathway; Amino sugar and nucleotide sugar metabolism
